Organism: Flagellimonas chongwuensis. Proteins placed by automatic annotation (unreviewed entries).

Sub-pathway: D-glyceraldehyde 3-phosphate and acetaldehyde from 2-deoxy-alpha-D-ribose 1-phosphate
Step 2 of 2: deoxyribose-phosphate aldolase (EC 4.1.2.4). Genes: deoC (GUA46_14735, A0A850NFF9)
  2-deoxy-D-ribose 5-phosphate = D-glyceraldehyde 3-phosphate + acetaldehyde [RHEA:12821]

Pathway: 2-deoxy-D-ribose 1-phosphate degradation (carbohydrate degradation) in Flagellimonas chongwuensis.
